Lipid metabolism > glycerolipid biosynthesis > cardiolipin
Sequoiadendron giganteum, MapMan bin assignment (PLAZA 5.0)

Identifier: 5.2.8
Parent bin: Lipid metabolism > glycerolipid biosynthesis
Child terms with annotated genes: Lipid metabolism > glycerolipid biosynthesis > cardiolipin > cardiolipin synthase (1); Lipid metabolism > glycerolipid biosynthesis > cardiolipin > cardiolipin deacylase (1)

Lipid metabolism > glycerolipid biosynthesis > cardiolipin > cardiolipin synthase (1):
SEGI_14982

Lipid metabolism > glycerolipid biosynthesis > cardiolipin > cardiolipin deacylase (1):
SEGI_38743
